# Nucleotide excision repair - Veillonella nakazawae
KEGG pathway vnk03420
Organism: Veillonella nakazawae (Prokaryotes > Bacteria > other Bacillota > Veillonella)
Projected from a reference pathway through KEGG orthologs, so not all of it need apply to this organism.
Only part of this genome's gene assignments is listed here.
Class: Genetic Information Processing > Replication and repair

Genes
  VEIT17_08340: DNA ligase (NAD(+)) LigA [K01972; EC 6.5.1.2]
  pcrA (VEIT17_08330): ATP-dependent DNA helicase PcrA [K03657; EC 5.6.2.4]
  VEIT17_16570: DNA helicase [K03657; EC 5.6.2.4]
  uvrA (VEIT17_11090): excinuclease ABC subunit A [K03701]
  uvrB (VEIT17_11100): excinuclease ABC subunit B [K03702]
  uvrC (VEIT17_11080): excinuclease ABC subunit C [K03703]
  VEIT17_04550: hypothetical protein [K03723; EC 5.6.2.4]
